Type V secretion system in Xanthomonas oryzae pv. oryzae PXO99A

Genome GCF_000019585.2 (Gammaproteobacteria); 4 of 4 orthologous groups present.

- FhaC, Two-partner (type Vb) secretion system  protein, HlyB/FhaC/ShlB/HecB family (COG2831): PXO_RS22020 (WP_027704272.1, 580 aa)
- TamB, Autotransporter translocation and assembly protein TamB (COG2911): PXO_RS02205 (WP_012443859.1, 1285 aa), PXO_RS22015 (WP_082356986.1, 3574 aa)
- Hia, Type Vc autotransporter adhesin, Ata/Hia family (COG5295): PXO_RS20865 (WP_012446073.1, 1265 aa), PXO_RS21615 (WP_012446167.1, 989 aa)
- EstA, Secreted esterase EstA, contains T5SS autotransporter beta-barrel domain (COG5571): PXO_RS17070 (WP_012445601.1, 594 aa)
